Pathway: Ascorbate and aldarate metabolism - Hymenobacter sediminicola
KEGG pathway hsk00053
Organism: Hymenobacter sediminicola (Prokaryotes > Bacteria > Bacteroidota > Hymenobacter)
Projected from a reference pathway through KEGG orthologs, so not all of it need apply to this organism.
Only part of this genome's gene assignments is listed here.
Class: Metabolism > Carbohydrate metabolism

## UDP-GlcA/GalA biosynthesis, UDP-Glc => UDP-GlcA => UDP-GalA (module M00999, complete in this genome)
1) UDP-glucose => UDP-glucuronate. UDP-glucose + H2O + 2 NAD+ <=> UDP-glucuronate + 2 NADH + 2 H+ (R00286, EC 1.1.1.22). Catalysed by UDPglucose 6-dehydrogenase: H4317_15170.
2) UDP-glucuronate <=> UDP-D-galacturonate (R01385, EC 5.1.3.6). Catalysed by UDP-glucuronate 4-epimerase: H4317_14450.

## Further reactions
* beta-D-Glucuronoside => D-Glucuronate. H2O + beta-D-Glucuronoside <=> D-Glucuronate + Alcohol (R01478, EC 3.2.1.31). Catalysed by beta-glucuronidase: H4317_01160.
* L-Gulonate <=> L-Gulono-1,4-lactone. L-Gulono-1,4-lactone + H2O <=> L-Gulonate (R02933, EC 3.1.1.17). Catalysed by gluconolactonase: H4317_18335.
* D-Glucuronolactone <=> D-Glucarate. D-Glucuronolactone + NAD+ + 2 H2O <=> D-Glucarate + NADH + H+ (R02957, EC 1.2.1.3). Catalysed by aldehyde dehydrogenase (NAD+): H4317_02070.
* 2,5-Dioxopentanoate <=> 2-Oxoglutarate. 2,5-Dioxopentanoate + NADP+ + H2O <=> 2-Oxoglutarate + NADPH + H+ (R00264, EC 1.2.1.3). Catalysed by aldehyde dehydrogenase (NAD+): H4317_02070.

## Modules complete in this genome
* UDP-GlcA/GalA biosynthesis, UDP-Glc => UDP-GlcA => UDP-GalA (M00999)
